L-tryptophan biosynthesis in Paenibacillus glacialis

Class: Amino-acid biosynthesis. Proteins placed by automatic annotation (unreviewed entries).

Sub-pathway: L-tryptophan from chorismate
Step 1 of 5: anthranilate synthase (EC 4.1.3.27). Genes: trpE (PGLA_06370, A0A168M6I4)
  chorismate + L-glutamine = anthranilate + pyruvate + L-glutamate + H(+) [RHEA:21732]
Step 2 of 5: anthranilate phosphoribosyltransferase (EC 2.4.2.18). Genes: trpD (PGLA_06375, A0A168MEL3)
  N-(5-phospho-beta-D-ribosyl)anthranilate + diphosphate = 5-phospho-alpha-D-ribose 1-diphosphate + anthranilate [RHEA:11768]
Step 3 of 5: phosphoribosylanthranilate isomerase (EC 5.3.1.24). Genes: trpF (PGLA_06385, A0A162K7U6)
  N-(5-phospho-beta-D-ribosyl)anthranilate = 1-(2-carboxyphenylamino)-1-deoxy-D-ribulose 5-phosphate [RHEA:21540]
Step 4 of 5: indole-3-glycerol-phosphate synthase (EC 4.1.1.48). Genes: trpC (PGLA_06380, A0A168M6J3)
  1-(2-carboxyphenylamino)-1-deoxy-D-ribulose 5-phosphate + H(+) = (1S,2R)-1-C-(indol-3-yl)glycerol 3-phosphate + CO2 + H2O [RHEA:23476]
Step 5 of 5: tryptophan synthase (EC 4.2.1.20). Genes: trpB (PGLA_06390, A0A168M6K3), trpA (PGLA_06395, A0A168M6K8)
  (1S,2R)-1-C-(indol-3-yl)glycerol 3-phosphate + L-serine = D-glyceraldehyde 3-phosphate + L-tryptophan + H2O [RHEA:10532]
